Protein translocation > peroxisome
Secale cereale, MapMan bin assignment (PLAZA 5.0)

Identifier: 23.4
Parent bin: Protein translocation
Child terms with annotated genes: Protein translocation > peroxisome > importomer translocation system (22); Protein translocation > peroxisome > PEX19 insertion system (5)

Protein translocation > peroxisome > importomer translocation system (22):
- GWHGASIY001588
- GWHGASIY002065
- GWHGASIY005352
- GWHGASIY005359
- GWHGASIY007368
- GWHGASIY008291
- GWHGASIY010929
- GWHGASIY010938
- GWHGASIY011740
- GWHGASIY012695
- GWHGASIY016829
- GWHGASIY020393
- GWHGASIY020398
- GWHGASIY027202
- GWHGASIY027907
- GWHGASIY028668
- GWHGASIY028680
- GWHGASIY028695
- GWHGASIY033242
- GWHGASIY037127
- GWHGASIY039132
- GWHGASIY039408

Protein translocation > peroxisome > PEX19 insertion system (5):
- GWHGASIY010249
- GWHGASIY010816
- GWHGASIY010819
- GWHGASIY032339
- GWHGASIY032494
